brassinosteroid biosynthesis II

Organism: Brassica oleracea var. capitata
Source: Boleracea_capitataCyc enzyme list, placed on PMN pathways by enzyme name (computationally predicted pathway/genome database)

Identifier: PWY-2582
Synonyms: brassinosteroid biosynthesis - C-22 oxidation branch
Pathway class: Brassinosteroid Biosynthesis
Part of: superpathway of C28 brassinosteroid biosynthesis
Linked pathways: 6-deoxotyphasterol -> brassinosteroid biosynthesis I
Evidence in the reference record: experimental
References: PMID 10377996, 12376657, 17138693

Summary (from the reference record of this pathway):
Brassinosteroids are steroidal hormones that regulate the growth and development of plants. Brassinosteroids are C27, C28 and C29 steroids depending on their C-24 alkyl substituents. More than 50 free, naturally occurring brassinosteroids have been identified in plants, of which brassinolide (BL) is the most biologically active C28, and together with its C28 congeners, is distributed widely in the plant kingdom [PMID 15012241]. The biosynthesis pathway of brassinolide was initially elucidated using cultured Catharanthus roseus cells. Extensive metabolic studies suggested parallel-branched brassinolide pathways, namely the early and late C-6 oxidation pathways [PMID 14502988]. It has been proposed that the late C-6 oxidation pathway plays a predominant role in the light, whereas the early C-6 oxidation pathway is dominant in the dark (see brassinosteroid biosynthesis I) [PMID 10982435]. Recent studies suggest that there is a crosstalk between these parallel pathways, implying that they are not totally autonomous. The operation of an early C-22 oxidation branch of the brassinosteroid biosynthetic pathway has also been demonstrated [PMID 12376657]. The existence of this alternative biosynthesis branch has been postulated from the study of the Arabidopsis thaliana sax1 and det2 mutants. This novel bypass pathway is composed of C22-hydroxylated compounds. The sax1 phenotype could be rescued by application of synthetic 22α-hydroxy-campest-4-en-3-one and 22α-hydroxy-5α-campestan-3-one. These compounds have since been detected in planta [PMID 12376657, 11489171]. This C22α-hydroxy pathway seems to be active in the dark as, under those conditions, its compounds can also phenotypically restore dwf4 and det2 [PMID 10377996]. The Arabidopsis DWF4 which encodes a CYP90B1 monooxygenase was subsequently cloned. In vitro kinetic analysis showed that the Km value for campesterol was 9 times lower than that for campestanol, and that the catalytic efficiency (Kcat/Km) for campesterol was 325 times higher than that for campestanol [PMID 16460510]. In Arabidopsis seedlings, the concentration of campesterol was found to be 58 times higher than that of campestanol. Taken together it suggests that campesterol is the major substrate of CYP90B1 and that the C-22 hydroxylation branch is the main route of brassinosteroid biosynthesis in plants (at least in Arabidopsis) [PMID 16460510]. Additional shortcuts by C-23 hydroxylation have also been detected recently [PMID 17138693].

Steps:
1. campesterol => campest-4-en-3β-ol (EC 5.3.3.1; RXN-709)
   no enzyme is linked to this step in the database
2. campest-4-en-3β-ol + NAD+ => campest-4-en-3-one + NADH + H+ (EC 1.1.1.357; RXN-710)
   no enzyme is linked to this step in the database
3. H+ + campest-4-en-3-one + dioxygen + NADPH => (22α)-hydroxy-campest-4-en-3-one + H2O + NADP+ (EC 1.14.13; RXN-4231)
   enzyme: campest-4-en-3-one hydroxylase, encoded by Bol043359
4. H+ + campesterol + dioxygen + NADPH => (22α)-hydroxy-campesterol + H2O + NADP+ (EC 1.14.13; RXN-4225)
   enzyme: campesterol,NADPH:oxygen oxidoreductase, encoded by Bol043359
5. (22α)-hydroxy-campesterol + an oxidized electron carrier => (22α)-hydroxy-campest-4-en-3-one + a reduced two electron carrier (EC 1.1.99; RXN-4226)
   no enzyme is linked to this step in the database
6. H+ + (22α)-hydroxy-campest-4-en-3-one + NADPH => (22S,24R)-22-hydroxy-5α-ergostan-3-one + NADP+ (EC 1.3.1; RXN-4229)
   no enzyme is linked to this step in the database
   follows step 3
7. H+ + campest-4-en-3-one + NADPH => (5α)-campestan-3-one + NADP+ (EC 1.3.1; RXN-711)
   no enzyme is linked to this step in the database
   follows step 2
8. H+ + (5α)-campestan-3-one + dioxygen + NADPH => (22S,24R)-22-hydroxy-5α-ergostan-3-one + H2O + NADP+ (EC 1.14.13; RXN-4230)
   no enzyme is linked to this step in the database
9. (22S,24R)-22-hydroxy-5α-ergostan-3-one + a reduced two electron carrier => 6-deoxocathasterone + an oxidized electron carrier (EC 1.1; RXN-4228)
   no enzyme is linked to this step in the database
   follows step 6
10. (5α)-campestan-3-one + a reduced two electron carrier => campestanol + an oxidized electron carrier (EC 1.1; RXN-712)
   no enzyme is linked to this step in the database
   follows step 7
11. H+ + campestanol + dioxygen + NADPH => 6-deoxocathasterone + H2O + NADP+ (EC 1.14.13; RXN-773)
   enzyme: campestanol hydroxylase, encoded by Bol043359
12. 6-deoxocathasterone + dioxygen + a reduced two electron carrier => 6-deoxoteasterone + H2O + an oxidized electron carrier (EC 1.14.99; RXN-774)
   enzyme: 6-deoxocathasterone hydroxylase, encoded by Bol015423, Bol044018, Bol024487
   follows step 9
13. 6-deoxoteasterone + an oxidized electron carrier => 3-dehydro-6-deoxoteasterone + a reduced two electron carrier (EC 1.1; RXN-775)
   no enzyme is linked to this step in the database
14. (22S,24R)-22-hydroxy-5α-ergostan-3-one + dioxygen + NADPH + H+ => 3-dehydro-6-deoxoteasterone + NADP+ + H2O (EC 1.14.13.112; RXN-11101)
   enzyme: (22S)-22-hydroxy-5alpha-campestan-3-one C-23 hydroxylase, encoded by Bol029002, Bol040403, Bol018666, Bol005946
   follows step 6
15. H+ + (22α)-hydroxy-campest-4-en-3-one + NADPH + dioxygen => (22R,23R)-22,23-dihydroxy-campest-4-en-3-one + NADP+ + H2O (EC 1.14.13; RXN-11530)
   enzyme: (22S)-22-hydroxy-campest-4-en-3-one C-23 hydroxylase, encoded by Bol029002, Bol040403, Bol018666, Bol005946
   follows step 5
16. H+ + (22α)-hydroxy-campesterol + NADPH + dioxygen => (22R,23R)-22,23-dihydroxycampesterol + NADP+ + H2O (EC 1.14.13; RXN-11529)
   enzyme: (22S)-22-hydroxy-campesterol C-23 hydroxylase, encoded by Bol029002, Bol040403, Bol018666, Bol005946
   follows step 4
17. (22R,23R)-22,23-dihydroxycampesterol + an oxidized electron carrier => (22R,23R)-22,23-dihydroxy-campest-4-en-3-one + a reduced two electron carrier (EC 1.1.99; RXN-11533)
   no enzyme is linked to this step in the database
18. (22R,23R)-22,23-dihydroxy-campest-4-en-3-one + a reduced two electron carrier => 3-dehydro-6-deoxoteasterone + an oxidized electron carrier (EC 1.1; RXN-11534)
   no enzyme is linked to this step in the database
   follows step 15
19. 3-dehydro-6-deoxoteasterone + a reduced two electron carrier => 6-deoxotyphasterol + an oxidized electron carrier (EC 1.1; RXN-776)
   no enzyme is linked to this step in the database
   follows step 14, 13
20. a reduced two electron carrier + (22S,24R)-22-hydroxy-5α-ergostan-3-one => 3-epi-6-deoxocathasterone + an oxidized electron carrier (EC 1.1.99; RXN-11532)
   no enzyme is linked to this step in the database
   follows step 6
21. H+ + 3-epi-6-deoxocathasterone + NADPH + dioxygen => 6-deoxotyphasterol + NADP+ + H2O (EC 1.14.13; RXN-11531)
   enzyme: 3-epi-6-deoxocathasterone C-23 hydroxylase, encoded by Bol029002, Bol040403, Bol018666, Bol005946

Genes (8): Bol043359, Bol015423, Bol044018, Bol024487, Bol029002, Bol040403, Bol018666, Bol005946
